# Carbon fixation in photosynthetic organisms - Salinirubellus salinus
KEGG pathway ssai00710
Organism: Salinirubellus salinus (Prokaryotes > Archaea > Methanobacteriota > Salinirubellus)
Derived from the reference map by orthology, which does not show that the pathway is active here.
Class: Metabolism > Energy metabolism

CAM (Crassulacean acid metabolism), dark (module M00168, complete in this genome)
1. Phosphoenolpyruvate + CO2 => Oxaloacetate. Orthophosphate + Oxaloacetate <=> H2O + Phosphoenolpyruvate + CO2 (R00345, EC 4.1.1.31). Catalysed by phosphoenolpyruvate carboxylase: ppcA (N0B31_14140).
2. Oxaloacetate => (S)-Malate. (S)-Malate + NAD+ <=> Oxaloacetate + NADH + H+ (R00342, EC 1.1.1.37). Catalysed by malate dehydrogenase: mdh (N0B31_15645).

Reductive pentose phosphate cycle (Calvin cycle) (module M00165, partly present)
1. CO2 + D-Ribulose 1,5-bisphosphate => 3-Phospho-D-glycerate. D-Ribulose 1,5-bisphosphate + CO2 + H2O <=> 2 3-Phospho-D-glycerate (R00024, EC 4.1.1.39). Catalysed by ribulose-bisphosphate carboxylase large chain: rbcL (N0B31_06385).
2. 3-Phospho-D-glycerate => 3-Phospho-D-glyceroyl phosphate. ATP + 3-Phospho-D-glycerate <=> ADP + 3-Phospho-D-glyceroyl phosphate (R01512, EC 2.7.2.3). Catalysed by phosphoglycerate kinase: N0B31_07210.
3. 3-Phospho-D-glyceroyl phosphate => D-Glyceraldehyde 3-phosphate. D-Glyceraldehyde 3-phosphate + Orthophosphate + NAD+ <=> 3-Phospho-D-glyceroyl phosphate + NADH + H+ (R01061, EC 1.2.1.59). Catalysed by glyceraldehyde-3-phosphate dehydrogenase (NAD(P)+) (phosphorylating): N0B31_18960. Alternatively: D-Glyceraldehyde 3-phosphate + Orthophosphate + NADP+ <=> 3-Phospho-D-glyceroyl phosphate + NADPH + H+ (R01063, EC 1.2.1.59). Catalysed by glyceraldehyde-3-phosphate dehydrogenase (NAD(P)+) (phosphorylating): N0B31_18960.
4. D-Glyceraldehyde 3-phosphate <=> Glycerone phosphate (R01015, EC 5.3.1.1). Catalysed by triosephosphate isomerase (TIM): tpiA (N0B31_05485).
5. D-Glyceraldehyde 3-phosphate + Glycerone phosphate => D-Fructose 1,6-bisphosphate. D-Fructose 1,6-bisphosphate <=> Glycerone phosphate + D-Glyceraldehyde 3-phosphate (R01068, EC 4.1.2.13). Catalysed by fructose-bisphosphate aldolase, class I: N0B31_03645.
6. D-Fructose 1,6-bisphosphate => D-Fructose 6-phosphate. D-Fructose 1,6-bisphosphate + H2O <=> D-Fructose 6-phosphate + Orthophosphate (R00762, EC 3.1.3.11). Catalysed by fructose-1,6-bisphosphatase I: N0B31_03650.
7. D-Fructose 6-phosphate + D-Glyceraldehyde 3-phosphate => D-Erythrose 4-phosphate + D-Xylulose 5-phosphate. Reaction R01067. No gene is listed for this step.
8. D-Erythrose 4-phosphate + Glycerone phosphate => Sedoheptulose 1,7-bisphosphate. Sedoheptulose 1,7-bisphosphate <=> Glycerone phosphate + D-Erythrose 4-phosphate (R01829, EC 4.1.2.13). Catalysed by fructose-bisphosphate aldolase, class I: N0B31_03645.
9. From the product of step 7: D-Erythrose 4-phosphate + D-Fructose 6-phosphate => Sedoheptulose 7-phosphate + D-Glyceraldehyde 3-phosphate. Reaction R08575. No gene is listed for this step.
10. From the product of step 8: Sedoheptulose 1,7-bisphosphate => Sedoheptulose 7-phosphate. Reaction R01845. No gene is listed for this step.
11. Sedoheptulose 7-phosphate + D-Glyceraldehyde 3-phosphate => D-Ribose 5-phosphate + D-Xylulose 5-phosphate. Reaction R01641. No gene is listed for this step.
12. D-Ribose 5-phosphate <=> D-Ribulose 5-phosphate (R01056, EC 5.3.1.6). Catalysed by ribose 5-phosphate isomerase A: rpiA (N0B31_13870).
13. From the product of step 11: D-Xylulose 5-phosphate => D-Ribulose 5-phosphate. Reaction R01529. No gene is listed for this step.
14. D-Ribulose 5-phosphate => D-Ribulose 1,5-bisphosphate. Reaction R01523. No gene is listed for this step.

Further reactions
* (S)-Malate <=> Pyruvate + CO2. (S)-Malate + NADP+ <=> Pyruvate + CO2 + NADPH + H+ (R00216, EC 1.1.1.40). Catalysed by malate dehydrogenase (oxaloacetate-decarboxylating)(NADP+): N0B31_04835.

Modules complete in this genome
* CAM (Crassulacean acid metabolism), dark (M00168)
